Organism: Cyphellophora europaea CBS 101466. Proteins placed by automatic annotation (unreviewed entries).

Sub-pathway: L-glutamate from L-proline
Step 2 of 2: L-glutamate gamma-semialdehyde dehydrogenase (EC 1.2.1.88). Genes: HMPREF1541_05752 (W2RSN9), HMPREF1541_05270 (W2RTI1), HMPREF1541_09218 (W2S9P7)
  L-glutamate 5-semialdehyde + NAD(+) + H2O = L-glutamate + NADH + 2 H(+) [RHEA:30235]

Pathway: L-proline degradation into L-glutamate (amino-acid degradation) in Cyphellophora europaea CBS 101466.
